One subsystem of AGORA2 Corynebacterium ihumii GD7, a genome-scale metabolic model of Corynebacterium ihumii GD7, version 2.01: 7 reactions and 6 genes.

- L-alanine <-> D-alanine in the cytosol. Alanine Racemase (EC 5.1.1.1), encoded by RJ99_RS02665. Rhea 20252; KEGG R00401; MetaNetX MNXR95693.
- 2 D-alanine + ATP -> ADP + D-Alanyl-D-alanine + proton + hydrogenphosphate in the cytosol. D-alanine--D-alanine ligase (EC 6.3.2.4), no gene assigned. MetaNetX MNXR614.
- D-alanine + Flavin adenine dinucleotide oxidized + Water -> Flavin adenine dinucleotide reduced + Ammonium + Pyruvate in the cytosol. D-Amino acid dehydrogenase (EC 1.4.99.1), encoded by RJ99_RS06085. MetaNetX MNXR82105.
- L-asparagine + Water -> L-aspartate + Ammonium in the cytosol. L-Asparagine Amidohydrolase / Cyanoamino Acid Metabolism / Nitrogen Metabolism Ec:3.5.1.1 Ec:3.5.1.38, encoded by RJ99_RS05285. MetaNetX MNXR81754.
- L-aspartate + ATP + L-citrulline -> AMP + N(omega)-(L-Arginino)succinate + proton + Diphosphate in the cytosol. Argininosuccinate Synthase (EC 6.3.4.5), encoded by RJ99_RS09365. Rhea 10935; KEGG R01954; MetaNetX MNXR95949.
- N(omega)-(L-Arginino)succinate <-> L-arginine + Fumarate in the cytosol. Argininosuccinate Lyase (EC 4.3.2.1), encoded by RJ99_RS09370. Rhea 24023; KEGG R01086; MetaNetX MNXR95948.
- L-aspartate -> Fumarate + Ammonium in the cytosol. L-aspartase (EC 4.3.1.1), encoded by RJ99_RS06910. Rhea 16604; KEGG R00490; MetaNetX MNXR96099.

Genes: RJ99_RS02665, RJ99_RS09370, RJ99_RS09365, RJ99_RS06910, RJ99_RS06085, RJ99_RS05285

Subsystem: Alanine and aspartate metabolism